Protein modification > phosphorylation > TKL protein kinase superfamily > receptor-like protein kinase (RLCK-V)
Cardamine hirsuta, MapMan bin assignment (PLAZA 5.0)

Identifier: 18.4.1.35
Parent bin: Protein modification > phosphorylation > TKL protein kinase superfamily

Genes assigned to this bin (10):
- CARHR169530
- CARHR194510
- CARHR124450
- CARHR242920
- CARHR092740
- CARHR248990
- CARHR250920
- CARHR054790
- CARHR009410
- CARHR000820
